Protoporphyrin-IX biosynthesis in Thiorhodococcus drewsii AZ1

Class: Porphyrin-containing compound metabolism. Proteins placed by automatic annotation (unreviewed entries).

Sub-pathway: 5-aminolevulinate from L-glutamyl-tRNA(Glu)
Step 1 of 2: glutamyl-tRNA reductase (EC 1.2.1.70). Genes: hemA (ThidrDRAFT_1715, G2E0A2)
  (S)-4-amino-5-oxopentanoate + tRNA(Glu) + NADP(+) = L-glutamyl-tRNA(Glu) + NADPH + H(+) [RHEA:12344]
Step 2 of 2: glutamate-1-semialdehyde 2,1-aminomutase (EC 5.4.3.8). Genes: hemL (ThidrDRAFT_4431, G2E817)
  (S)-4-amino-5-oxopentanoate = 5-aminolevulinate [RHEA:14265]

Sub-pathway: coproporphyrinogen-III from 5-aminolevulinate
Step 1 of 4: porphobilinogen synthase (EC 4.2.1.24). Genes: ThidrDRAFT_2130 (G2E1G7)
  2 5-aminolevulinate = porphobilinogen + 2 H2O + H(+) [RHEA:24064]
Step 2 of 4: hydroxymethylbilane synthase (EC 2.5.1.61). Genes: hemC (ThidrDRAFT_1293, G2DZ89)
  4 porphobilinogen + H2O = hydroxymethylbilane + 4 NH4(+) [RHEA:13185]
Step 3 of 4: uroporphyrinogen-III synthase (EC 4.2.1.75). Genes: ThidrDRAFT_1294 (G2DZ90)
  hydroxymethylbilane = uroporphyrinogen III + H2O [RHEA:18965]
Step 4 of 4: uroporphyrinogen decarboxylase (EC 4.1.1.37). Genes: hemE (ThidrDRAFT_3448, G2E585)
  uroporphyrinogen III + 4 H(+) = coproporphyrinogen III + 4 CO2 [RHEA:19865]

Sub-pathway: protoporphyrinogen-IX from coproporphyrinogen-III (AdoMet route)
Step 1 of 1: coproporphyrinogen dehydrogenase (EC 1.3.98.3). Genes: ThidrDRAFT_1251 (G2DZ48), ThidrDRAFT_1590 (G2DZX7)
  coproporphyrinogen III + 2 S-adenosyl-L-methionine = protoporphyrinogen IX + 2 5'-deoxyadenosine + 2 L-methionine + 2 CO2 [RHEA:15425]

Sub-pathway: protoporphyrinogen-IX from coproporphyrinogen-III (O2 route)
Step 1 of 1: coproporphyrinogen oxidase (EC 1.3.3.3). Genes: hemF (ThidrDRAFT_2127, G2E1G4)
  coproporphyrinogen III + O2 + 2 H(+) = protoporphyrinogen IX + 2 CO2 + 2 H2O [RHEA:18257]
